A KEGG organism pathway
Organism: Limosilactobacillus frumenti (Prokaryotes > Bacteria > Bacilli > Limosilactobacillus)
Projected from a reference pathway through KEGG orthologs, so not all of it need apply to this organism.

## Genes
  LF145_00905: transporter substrate-binding domain-containing protein [K02424]
  LF145_04115: transporter substrate-binding domain-containing protein [K02424]
  rpoD (LF145_03785): RNA polymerase sigma factor RpoD [K03086]

Name of this pathway: Flagellar assembly - Limosilactobacillus frumenti
KEGG pathway lfn02040
Class: Cellular Processes > Cell motility
